AGORA2 Clostridium innocuum I46: Glutamate metabolism
Organism: Clostridium innocuum I46
6 reactions and 15 genes.

reaction | equation | compartment | EC | gene rule | PMID
ALATA_D: D-alanine transaminase | 2-Oxoglutarate + D-alanine <=> D-Glutamate + Pyruvate | cytosol | 2.6.1.21 | Clostridium_innocuum_I46__.RAST.CDS.4681 | -
GLUR: glutamate racemase | D-Glutamate <=> L-glutamate | cytosol | 5.1.1.3 | Clostridium_innocuum_I46__.RAST.CDS.4660 or Clostridium_innocuum_I46__.RAST.CDS.4747 | -
GLNS: Glutamine Synthetase | ATP + L-glutamate + Ammonium => ADP + L-glutamine + proton + hydrogenphosphate | cytosol | 6.3.1.2 | (Clostridium_innocuum_I46__.RAST.CDS.1272 or Clostridium_innocuum_I46__.RAST.CDS.1940) or (Clostridium_innocuum_I46__.RAST.CDS.1277 or Clostridium_innocuum_I46__.RAST.CDS.1066) | -
GLUN: glutaminase | L-glutamine + Water => L-glutamate + Ammonium | cytosol | 1.4.1.13, 1.4.7.1, 3.5.1.2, 3.5.1.38, 4.3.3.6, 6.3.4.2, 6.3.5.2, 6.3.5.4, 6.3.5.5 | Clostridium_innocuum_I46__.RAST.CDS.1894 or Clostridium_innocuum_I46__.RAST.CDS.1949 | -
GLUDy: glutamate dehydrogenase (NADP) | L-glutamate + Water + Nicotinamide adenine dinucleotide phosphate <=> 2-Oxoglutarate + proton + Nicotinamide adenine dinucleotide phosphate - reduced + Ammonium | cytosol | 1.4.1.4 | Clostridium_innocuum_I46__.RAST.CDS.1630 or Clostridium_innocuum_I46__.RAST.CDS.1273 | -
GLUOX: L-Glutamate:NADP+ oxidoreductase (transaminating) | 2 L-glutamate + Nicotinamide adenine dinucleotide phosphate <=> 2-Oxoglutarate + L-glutamine + proton + Nicotinamide adenine dinucleotide phosphate - reduced | cytosol | 1.4.1.13 | unknown gene and (Clostridium_innocuum_I46__.RAST.CDS.290 or Clostridium_innocuum_I46__.RAST.CDS.1109 or Clostridium_innocuum_I46__.RAST.CDS.1275 or Clostridium_innocuum_I46__.RAST.CDS.2178) | -

Genes: Clostridium_innocuum_I46__.RAST.CDS.4681, Clostridium_innocuum_I46__.RAST.CDS.1272, Clostridium_innocuum_I46__.RAST.CDS.1940, Clostridium_innocuum_I46__.RAST.CDS.1277, Clostridium_innocuum_I46__.RAST.CDS.1066, Clostridium_innocuum_I46__.RAST.CDS.1630, Clostridium_innocuum_I46__.RAST.CDS.1273, Clostridium_innocuum_I46__.RAST.CDS.1894, Clostridium_innocuum_I46__.RAST.CDS.1949, Clostridium_innocuum_I46__.RAST.CDS.290, Clostridium_innocuum_I46__.RAST.CDS.1109, Clostridium_innocuum_I46__.RAST.CDS.1275, Clostridium_innocuum_I46__.RAST.CDS.2178, Clostridium_innocuum_I46__.RAST.CDS.4660, Clostridium_innocuum_I46__.RAST.CDS.4747